Organism: Lacrimispora xylanisolvens. Proteins placed by automatic annotation (unreviewed entries).

Sub-pathway: CDP-diacylglycerol from sn-glycerol 3-phosphate
Step 3 of 3: phosphatidate cytidylyltransferase (EC 2.7.7.41). Genes: BXY41_103234 (A0A2S6HVP4)
  a 1,2-diacyl-sn-glycero-3-phosphate + CTP + H(+) = a CDP-1,2-diacyl-sn-glycerol + diphosphate [RHEA:16229]

Pathway: CDP-diacylglycerol biosynthesis (phospholipid metabolism) in Lacrimispora xylanisolvens.
